# O-Antigen nucleotide sugar biosynthesis - Nitrosomonas communis
KEGG pathway nco00541
Organism: Nitrosomonas communis (Prokaryotes > Bacteria > Betaproteobacteria > Nitrosomonas)
Genes are placed on KEGG's reference pathway by orthology. The organism may not use every step.
Class: Metabolism > Glycan biosynthesis and metabolism

## dTDP-L-Rha biosynthesis, Glc-1P => dTDP-L-Rha (module M00793, complete in this genome)
1. D-Glucose 1-phosphate => dTDP-glucose. dTTP + D-Glucose 1-phosphate <=> Diphosphate + dTDP-glucose (R02328, EC 2.7.7.24). Catalysed by glucose-1-phosphate thymidylyltransferase: AAW31_16360.
2. dTDP-glucose => dTDP-4-oxo-6-deoxy-D-glucose. dTDP-glucose <=> dTDP-4-oxo-6-deoxy-D-glucose + H2O (R06513, EC 4.2.1.46). Catalysed by dTDP-glucose 4,6-dehydratase: AAW31_08690.
3. dTDP-4-oxo-6-deoxy-D-glucose <=> dTDP-4-dehydro-beta-L-rhamnose (R06514, EC 5.1.3.13). Catalysed by dTDP-4-dehydrorhamnose 3,5-epimerase: AAW31_16355.
4. dTDP-4-dehydro-beta-L-rhamnose => dTDP-L-rhamnose. dTDP-L-rhamnose + NADP+ <=> dTDP-4-dehydro-beta-L-rhamnose + NADPH + H+ (R02777, EC 1.1.1.133). Catalysed by dTDP-4-dehydrorhamnose reductase: AAW31_08695.

## GDP-L-Fuc biosynthesis, GDP-Man => GDP-L-Fuc (module M01016, complete in this genome)
1. GDP-mannose => GDP-4-dehydro-6-deoxy-D-mannose. GDP-mannose <=> GDP-4-dehydro-6-deoxy-D-mannose + H2O (R00888, EC 4.2.1.47). Catalysed by GDPmannose 4,6-dehydratase: AAW31_03160.
2. GDP-4-dehydro-6-deoxy-D-mannose => GDP-L-fucose. GDP-L-fucose + NADP+ <=> GDP-4-dehydro-6-deoxy-D-mannose + NADPH + H+ (R05692, EC 1.1.1.271). Catalysed by GDP-L-fucose synthase: AAW31_03155.

## Further reactions
- UDP-glucose => UDP-glucuronate. UDP-glucose + H2O + 2 NAD+ <=> UDP-glucuronate + 2 NADH + 2 H+ (R00286, EC 1.1.1.22). Catalysed by UDPglucose 6-dehydrogenase: AAW31_08035.
- D-glycero-beta-D-manno-Heptose 1,7-bisphosphate => D-glycero-beta-D-manno-Heptose 1-phosphate. D-glycero-beta-D-manno-Heptose 1,7-bisphosphate + H2O <=> D-glycero-beta-D-manno-Heptose 1-phosphate + Orthophosphate (R05647, EC 3.1.3.82). Catalysed by D-glycero-D-manno-heptose 1,7-bisphosphate phosphatase: AAW31_17545.
- CDP-4-dehydro-6-deoxy-D-glucose => CDP-4-dehydro-3,6-dideoxy-D-glucose. CDP-4-dehydro-3,6-dideoxy-D-glucose + NAD+ + H2O <=> CDP-4-dehydro-6-deoxy-D-glucose + NADH + H+ (R03391, EC 1.17.1.1). Catalysed by CDP-4-dehydro-6-deoxyglucose reductase, E3: AAW31_09165.
- CDP-4-dehydro-6-deoxy-D-glucose => CDP-4-dehydro-3,6-dideoxy-D-glucose. CDP-4-dehydro-3,6-dideoxy-D-glucose + NADP+ + H2O <=> CDP-4-dehydro-6-deoxy-D-glucose + NADPH + H+ (R03392, EC 1.17.1.1). Catalysed by CDP-4-dehydro-6-deoxyglucose reductase, E3: AAW31_09165.
- 3-Deoxy-D-manno-octulosonate => CMP-3-deoxy-D-manno-octulosonate. CTP + 3-Deoxy-D-manno-octulosonate <=> Diphosphate + CMP-3-deoxy-D-manno-octulosonate (R03351, EC 2.7.7.38). Catalysed by 3-deoxy-manno-octulosonate cytidylyltransferase (CMP-KDO synthetase): AAW31_15905.
- D-glycero-alpha-D-manno-Heptose 1,7-bisphosphate => D-glycero-alpha-D-manno-Heptose 1-phosphate. D-glycero-alpha-D-manno-Heptose 1,7-bisphosphate + H2O <=> D-glycero-alpha-D-manno-Heptose 1-phosphate + Orthophosphate (R09771, EC 3.1.3.83). Catalysed by D-glycero-D-manno-heptose 1,7-bisphosphate phosphatase: AAW31_17545.
- UDP-N-acetyl-alpha-D-glucosamine <=> UDP-N-acetyl-D-mannosamine (R00420, EC 5.1.3.14). Catalysed by UDP-N-acetylglucosamine 2-epimerase (non-hydrolysing): AAW31_01560.
- D-Mannose 1-phosphate <=> GDP-mannose. GTP + D-Mannose 1-phosphate <=> Diphosphate + GDP-mannose (R00885, EC 2.7.7.13). Catalysed by mannose-1-phosphate guanylyltransferase / mannose-6-phosphate isomerase: cpsB (AAW31_03205).
- D-Glucose 1-phosphate <=> UDP-glucose. UTP + D-Glucose 1-phosphate <=> Diphosphate + UDP-glucose (R00289, EC 2.7.7.9). Catalysed by UTP--glucose-1-phosphate uridylyltransferase: AAW31_16945.
- N-Acetyl-alpha-D-glucosamine 1-phosphate => UDP-N-acetyl-alpha-D-glucosamine. UTP + N-Acetyl-alpha-D-glucosamine 1-phosphate <=> Diphosphate + UDP-N-acetyl-alpha-D-glucosamine (R00416, EC 2.7.7.23). Catalysed by bifunctional UDP-N-acetylglucosamine pyrophosphorylase / glucosamine-1-phosphate N-acetyltransferase: glmU (AAW31_01465).

## Modules complete in this genome
- dTDP-L-Rha biosynthesis, Glc-1P => dTDP-L-Rha (M00793)
- GDP-L-Fuc biosynthesis, GDP-Man => GDP-L-Fuc (M01016)
